Nat8f1
Organism: Rattus norvegicus (translated from human by orthology)
Evidence: text mining, prediction, high-throughput screens or automatic expansion of pathway diagrams; not curated as such by hand
Identifier: A0A8I6AAG0

Text-mined or predicted regulation:
1. Transcription factors without a cited paper, each regulates transcription of Nat8f1: A0A8I5ZMQ8, Esr1, Foxa1, Hnf4a [PAZAR, DoRothEA confidence D]